One subsystem of 1737.6 (emmamglass/ProbioticsAndWomensHealth), a genome-scale metabolic model of Paraclostridium tenue: 3 reactions and 8 genes.
The model file names no subsystems; reactions are grouped by the subsystem or pathway that their identifiers have in BiGG, VMH, KEGG or MetaCyc, so a group may be only a fragment of its pathway.
Gene identifiers with a prefix, such as phx:KGNDJEFE_01077, appear to be sequence matches in KEGG and can belong to other species.

reaction | equation | compartment | EC | gene rule | PMID
rxn07486 | L-Ascorbate + Protein N-pros-phosphohistidine ⇌ L-Ascorbate 6-phosphate + Protein histidine | cytosol | 2.7.1.69 | phx:KGNDJEFE_01077 or sda:GGS_0236 or cbt:CLH_3325 or phx:KGNDJEFE_01078 or bcir:C2I06_15950 | -
L-Galactose:Nad+ 1-Oxidoreductase | L-Galactose + NAD ⇌ L-Galactono-1,4-lactone + NADH + H+ | cytosol | 1.1.1.122, 1.1.1.316 | pbk:Back11_08380 or ppsc:EHS13_06535 | -
D-Glucuronolactone:NAD+ oxidoreductase | Glucurone + 2 H2O + NAD ⇌ D-Glucarate + NADH + 3 H+ | cytosol | 1.2.1.3 | psor:RSJ16_04475 | -

Genes: phx:KGNDJEFE_01077, sda:GGS_0236, cbt:CLH_3325, phx:KGNDJEFE_01078, bcir:C2I06_15950, pbk:Back11_08380, ppsc:EHS13_06535, psor:RSJ16_04475

Subsystem: Ascorbate and aldarate metabolism